# Klebsiella quasipneumoniae B9067

Carbohydrate-active enzymes of this genome, by CAZy family (locus or protein name [GenBank protein]).
Taxonomy ID: 1463165
Lineage: cellular organisms; Bacteria; Pseudomonadati; Pseudomonadota; Gammaproteobacteria; Enterobacterales; Enterobacteriaceae; Klebsiella; Klebsiella pneumoniae complex
Glycoside Hydrolases (GH) in 72 proteins; GlycosylTransferases (GT) in 46 proteins; Polysaccharide Lyases (PL) in 1 proteins; Carbohydrate Esterases (CE) in 5 proteins; Carbohydrate-Binding Modules (CBM) in 13 proteins

GH1 (8): JT742_04125 (BglA) [QSA55370.1]; JT742_08300 (AscB) [QSA56129.1]; JT742_06745 [QSA55847.1]; JT742_11600 [QSA56730.1]; JT742_04530 [QSA55439.1]; JT742_05450 [QSA55613.1]; JT742_05365 [QSA55596.1]; JT742_17920 [QSA53117.1]
GH2 (3): JT742_26150 (LacZ) [QSA57365.1]; JT742_13425 [QSA52295.1]; JT742_14650 [QSA52522.1]
GH3 (3): JT742_05935 [QSA55701.1]; JT742_08340 (BglX) [QSA56137.1]; JT742_16420 (NagZ) [QSA52844.1]
GH4 (6): JT742_13025 [QSA56987.1]; JT742_15090 [QSA52598.1]; JT742_24165 [QSA54257.1]; JT742_14715 [QSA52531.1]; JT742_00075 [QSA54623.1]; JT742_00445 [QSA54690.1]
GH5+CBM35 (1): JT742_05360 [QSA55595.1]
GH8 (2): JT742_01130 (BcsZ) [QSA54814.1]; JT742_01090 [QSA54806.1]
GH13 (4): JT742_09215 (AmyA) [QSA56294.1]; JT742_12220 [QSA56845.1]; JT742_23500 (TreC) [QSA54137.1]; JT742_00835 [QSA54764.1]
GH18 (1): JT742_15260 [QSA52630.1]
GH19 (1): JT742_07300 [QSA55940.1]
GH23 (5): JT742_09855 (EmtA) [QSA56408.1]; JT742_03840 (MltC) [QSA55316.1]; JT742_06435 (MltF) [QSA55787.1]; JT742_24445 [QSA54311.1]; JT742_22565 (SltY) [QSA53967.1]
GH23+CBM50+CBM50 (1): JT742_21315 (MltD) [QSA53734.1]
GH24 (3): JT742_16125 [QSA52786.1]; JT742_15635 [QSA52694.1]; JT742_16915 [QSA52932.1]
GH31 (1): JT742_17895 [QSA53113.1]
GH32 (3): JT742_04465 [QSA57081.1]; JT742_25645 [QSA54521.1]; JT742_19650 [QSA53430.1]
GH36 (1): JT742_25665 [QSA54525.1]
GH37 (2): JT742_09865 [QSA56410.1]; JT742_01190 [QSA54826.1]
GH39 (1): JT742_08650 [QSA56195.1]
GH42 (2): JT742_20085 [QSA53512.1]; JT742_23670 [QSA54171.1]
GH43 (1): JT742_21895 [QSA53837.1]
GH43+CBM91 (1): JT742_23260 [QSA54092.1]
GH53 (1): JT742_20090 [QSA53513.1]
GH77 (1): JT742_01725 (MalQ) [QSA54925.1]
GH78 (1): JT742_11955 [QSA56797.1]
GH91 (1): JT742_25640 [QSA54520.1]
GH102 (1): JT742_04890 (MltA) [QSA55506.1]
GH103 (1): JT742_05565 (MltB) [QSA55635.1]
GH104 (1): JT742_03375 [QSA55230.1]
GH105 (1): JT742_09385 [QSA56319.1]
GH127 (1): JT742_00810 [QSA54759.1]
GH186 (2): JT742_16630 (MdoG) [QSA52881.1]; JT742_11675 [QSA56745.1]
GHnc (5): JT742_26950 [QSA57460.1]; JT742_26605 [QSA57320.1]; JT742_14770 [QSA52542.1]; JT742_00840 [QSA54765.1]; JT742_16465 (YceG) [QSA52852.1]
GT2 (10): JT742_24120 (PgaC) [QSA54248.1]; JT742_01070 (BcsA) [QSA54802.1]; JT742_00630 [QSA54725.1]; JT742_01120 (BcsA) [QSA54812.1]; JT742_14620 [QSA52516.1]; JT742_00620 [QSA54723.1]; JT742_01345 (ArnC) [QSA54854.1]; JT742_01425 [QSA54870.1]; JT742_16625 (MdoH) [QSA52880.1]; JT742_00695 [QSA54738.1]
GT4 (7): JT742_08750 [QSA56213.1]; JT742_08640 [QSA56193.1]; JT742_08660 [QSA56197.1]; JT742_08655 [QSA56196.1]; JT742_08745 [QSA56212.1]; JT742_00635 [QSA54726.1]; JT742_00640 [QSA54727.1]
GT4+GT4 (1): JT742_08740 (WbdA) [QSA56211.1]
GT5 (2): JT742_26415 (GlgA) [QSA57407.1]; JT742_01685 (GlgA) [QSA54917.1]
GT9 (5): JT742_15495 [QSA57203.1]; JT742_00645 (RfaQ) [QSA54728.1]; JT742_00670 (RfaC) [QSA54733.1]; JT742_00675 (RfaF) [QSA54734.1]; JT742_00655 [QSA54730.1]
GT19 (1): JT742_21470 (LpxB) [QSA53757.1]
GT20 (1): JT742_09370 (OtsA) [QSA56316.1]
GT26 (1): JT742_25200 (RffM) [QSA54441.1]
GT28 (1): JT742_21995 (MurG) [QSA53857.1]
GT30 (1): JT742_00625 (WaaA) [QSA54724.1]
GT35 (4): JT742_26420 (GlgP) [QSA57408.1]; JT742_01720 (MalP) [QSA54924.1]; JT742_17165 [QSA52979.1]; JT742_01690 (GlgP) [QSA54918.1]
GT51 (4): JT742_06610 (PbpC) [QSA55820.1]; JT742_21625 (MrcB) [QSA53787.1]; JT742_02545 (MtgA) [QSA55078.1]; JT742_01820 (MrcA) [QSA54944.1]
GT56 (1): JT742_25210 [QSA54443.1]
GT73 (1): JT742_00665 [QSA54732.1]
GT83 (1): JT742_01360 (ArnT) [QSA54857.1]
GT119 (2): JT742_22000 (FtsW) [QSA53858.1]; JT742_18870 (MrdB) [QSA53281.1]
GT120 (1): JT742_25205 (WzyE) [QSA54442.1]
GT121 (1): JT742_00660 [QSA54731.1]
GTnc (1): JT742_08665 (fragment) [QSA56198.1]
PL22 (1): JT742_04435 [QSA55423.1]
CE4 (1): JT742_12470 (PuuE) [QSA56893.1]
CE4+GH153 (1): JT742_24115 (PgaB) [QSA54247.1]
CE8 (1): JT742_18200 [QSA53170.1]
CE9 (1): JT742_18710 (NagA) [QSA53258.1]
CE11 (1): JT742_21965 (LpxC) [QSA53851.1]
CBM34+GH13 (1): JT742_20535 (MalZ) [QSA53598.1]
CBM41+CBM48+GH13 (1): JT742_21645 (PulA) [QSA53790.1]
CBM48+GH13 (3): JT742_26405 (GlgB) [QSA57405.1]; JT742_01675 (GlgX) [QSA54915.1]; JT742_01670 (GlgB) [QSA54914.1]
CBM50 (4): JT742_04195 [QSA55383.1]; JT742_09475 (MepM) [QSA56336.1]; JT742_12860 (LysM) [QSA56960.1]; JT742_05205 (NlpD) [QSA55566.1]